A KEGG organism pathway
Organism: Thauera aminoaromatica (Prokaryotes > Bacteria > Betaproteobacteria > Thauera)
The steps and any description are KEGG's general ones. This genome's genes are matched to them by orthology.

Reaction sequence 1
Step 1: UDP-glucose <=> UDP-alpha-D-galactose (R00291, EC 5.1.3.2). Catalysed by UDP-glucose 4-epimerase: Tmz1t_3310.
Step 2: UDP-alpha-D-galactose <=> UDP-alpha-D-galactofuranose (R00505, EC 5.4.99.9). Catalysed by UDP-galactopyranose mutase: Tmz1t_3903.

Further reactions
* D-Tagatose 6-phosphate <=> D-Tagatose 1,6-bisphosphate. D-Tagatose 6-phosphate + ATP <=> D-Tagatose 1,6-bisphosphate + ADP (R03236, EC 2.7.1.11). Catalysed by ATP-dependent phosphofructokinase / diphosphate-dependent phosphofructokinase: Tmz1t_3211.
* alpha-D-Glucose <=> alpha-D-Glucose 6-phosphate. ATP + alpha-D-Glucose <=> ADP + alpha-D-Glucose 6-phosphate (R01786, EC 2.7.1.2). Catalysed by glucokinase: Tmz1t_2047.
* Sucrose => D-Glucose + D-Fructose. Sucrose + H2O <=> D-Fructose + D-Glucose (R00801, EC 3.2.1.20). Catalysed by alpha-glucosidase: Tmz1t_2048.
* D-Glucose 1-phosphate <=> UDP-glucose. UTP + D-Glucose 1-phosphate <=> Diphosphate + UDP-glucose (R00289, EC 2.7.7.9). Catalysed by UTP--glucose-1-phosphate uridylyltransferase: Tmz1t_2189.
* D-Glucose 1-phosphate <=> alpha-D-Glucose 6-phosphate (R00959, EC 5.4.2.2). Catalysed by phosphoglucomutase: Tmz1t_2749; phosphomannomutase / phosphoglucomutase: Tmz1t_1206.

The pathway described above: Galactose metabolism - Thauera aminoaromatica
KEGG pathway tmz00052
Class: Metabolism > Carbohydrate metabolism

Modules complete in this genome
* UDP-Galf biosynthesis, UDP-Glc => UDP-Galf (M01004)
